Organism: Pontivivens nitratireducens. Proteins placed by automatic annotation (unreviewed entries).

Sub-pathway: D-ribose 5-phosphate from D-ribulose 5-phosphate (non-oxidative stage)
Step 1 of 1: ribose-5-phosphate isomerase (EC 5.3.1.6). Genes: rpiA (G8E03_13835, A0A6G7VPD2)
  aldehydo-D-ribose 5-phosphate = D-ribulose 5-phosphate [RHEA:14657]

Sub-pathway: D-glyceraldehyde 3-phosphate and beta-D-fructose 6-phosphate from D-ribose 5-phosphate and D-xylulose 5-phosphate (non-oxidative stage)
Step 2 of 3: transaldolase (EC 2.2.1.2). Genes: fsa (G8E03_14805, A0A6G7VPY5)
  D-sedoheptulose 7-phosphate + D-glyceraldehyde 3-phosphate = D-erythrose 4-phosphate + beta-D-fructose 6-phosphate [RHEA:17053]

Sub-pathway: D-ribulose 5-phosphate from D-glucose 6-phosphate (oxidative stage)
Step 1 of 3: glucose-6-phosphate dehydrogenase (NADP(+)) (EC 1.1.1.49); glucose-6-phosphate dehydrogenase [NAD(P)(+)] (EC 1.1.1.363). Genes: zwf (G8E03_00030, A0A6G7VH59)
  D-glucose 6-phosphate + NADP(+) = 6-phospho-D-glucono-1,5-lactone + NADPH + H(+) [RHEA:15841]
Step 2 of 3: 6-phosphogluconolactonase (EC 3.1.1.31). Genes: pgl (G8E03_00025, A0A6G7VGY7)
  6-phospho-D-glucono-1,5-lactone + H2O = 6-phospho-D-gluconate + H(+) [RHEA:12556]

Pathway: pentose phosphate pathway (carbohydrate degradation) in Pontivivens nitratireducens.
